Organism: Alkalimarinus coralli SCSIO 12638, genome GCF_023650495.1 (Gammaproteobacteria); 3 of 5 orthologous groups of one pathway present.

- XapA, Purine nucleoside phosphorylase (COG0005; EC 2.4.2.1): MY524_RS21550 (WP_250657904.1, 246 aa)
  (1) a purine D-ribonucleoside + phosphate = a purine nucleobase + alpha-D-ribose 1-phosphate. (2) a purine 2'-deoxy-D-ribonucleoside + phosphate = a purine nucleobase + 2-deoxy-alpha-D-ribose 1-phosphate
- Apt, Adenine/guanine phosphoribosyltransferases (COG0503; EC 2.4.2.7): MY524_RS00340 (WP_250658001.1, 176 aa), MY524_RS16950 (WP_250657040.1, 192 aa)
  AMP + diphosphate = 5-phospho-alpha-D-ribose 1-diphosphate + adenine
- Hpt1, Hypoxanthine phosphoribosyltransferase (COG2236; EC  2.4.2.8;EC 2.4.2.22): MY524_RS04715 (WP_250654749.1, 189 aa)
  IMP + diphosphate = hypoxanthine + 5-phospho-alpha-D-ribose 1-diphosphate; XMP + diphosphate = xanthine + 5-phospho-alpha-D-ribose 1-diphosphate
Not found in this genome: DeoD (COG0813), HptA (COG0634)

Pathway or system: Purine salvage.
